Tricarboxylic acid cycle in Mycolicibacterium sphagni

Class: Carbohydrate metabolism. Proteins placed by automatic annotation (unreviewed entries).

Sub-pathway: succinate from succinyl-CoA (ligase route)
Step 1 of 1: succinate--CoA ligase (ADP-forming) (EC 6.2.1.5); succinate--CoA ligase (GDP-forming) (EC 6.2.1.4). Genes: sucC (CG716_13305, A0A255DIL2), sucD (CG716_13300, A0A255DIT5)
  succinate + ATP + CoA = succinyl-CoA + ADP + phosphate [RHEA:17661]
  GTP + succinate + CoA = succinyl-CoA + GDP + phosphate [RHEA:22120]

Sub-pathway: fumarate from succinate (eukaryal route)
Step 1 of 1: succinate dehydrogenase (EC 1.3.5.1). Genes: CG716_10505 (A0A255DKA6)
  a quinone + succinate = fumarate + a quinol [RHEA:40523]

Sub-pathway: (S)-malate from fumarate
Step 1 of 1: fumarate hydratase (EC 4.2.1.2). Genes: aspA (CG716_09280, A0A255DLK4)
  (S)-malate = fumarate + H2O [RHEA:12460]

Sub-pathway: oxaloacetate from (S)-malate (quinone route)
Step 1 of 1: malate dehydrogenase (quinone) (EC 1.1.5.4). Genes: mqo (CG716_02280, A0A255DYN5)
  (S)-malate + a quinone = a quinol + oxaloacetate [RHEA:46012]

Sub-pathway: isocitrate from oxaloacetate
Step 1 of 2: citrate synthase (unknown stereospecificity) (EC 2.3.3.16); citrate (Si)-synthase (EC 2.3.3.1). Genes: CG716_23590 (A0A255DKB3), CG716_01535 (A0A255DTX1)
  oxaloacetate + acetyl-CoA + H2O = citrate + CoA + H(+) [RHEA:16845]
Step 2 of 2: aconitate hydratase (EC 4.2.1.3); 2-methylisocitrate dehydratase (EC 4.2.1.99). Genes: acnA (CG716_07855, A0A255DMT8)
  citrate = D-threo-isocitrate [RHEA:10336]
  (2S,3R)-3-hydroxybutane-1,2,3-tricarboxylate = 2-methyl-cis-aconitate + H2O [RHEA:17941]

Not placed at a step:
Other members. Genes: CG716_01510 (A0A255DUK9)
